# Benzoate degradation - Geotalea uraniireducens
KEGG pathway gur00362
Organism: Geotalea uraniireducens (Prokaryotes > Bacteria > Thermodesulfobacteriota > Geotalea)
Genes are placed on KEGG's reference pathway by orthology. The organism may not use every step.
Class: Metabolism > Xenobiotics biodegradation and metabolism

[Reactions]
* 2-Hydroxymuconate <=> gamma-Oxalocrotonate (R03966, EC 5.3.2.6). Catalysed by 4-oxalocrotonate tautomerase: Gura_2466.
* 3-Oxoadipyl-CoA => Succinyl-CoA + Acetyl-CoA. Succinyl-CoA + Acetyl-CoA <=> CoA + 3-Oxoadipyl-CoA (R00829, EC 2.3.1.16). Catalysed by acetyl-CoA acyltransferase: Gura_1592.
* 2-Carboxy-2,5-dihydro-5-oxofuran-2-acetate <=> 2-Oxo-2,3-dihydrofuran-5-acetate. 2-Carboxy-2,5-dihydro-5-oxofuran-2-acetate <=> 2-Oxo-2,3-dihydrofuran-5-acetate + CO2 (R03470, EC 4.1.1.44). Catalysed by 4-carboxymuconolactone decarboxylase: Gura_4370.
* 3-Hydroxypimeloyl-CoA => 3-Oxopimeloyl-CoA. 3-Hydroxypimeloyl-CoA + NAD+ <=> 3-Oxopimeloyl-CoA + NADH + H+ (R05305, EC 1.1.1.35). Catalysed by 3-hydroxyacyl-CoA dehydrogenase: Gura_1591.
* 3-Oxopimeloyl-CoA => Glutaryl-CoA. 3-Oxopimeloyl-CoA + CoA <=> Glutaryl-CoA + Acetyl-CoA (R05586, EC 2.3.1.16). Catalysed by acetyl-CoA acyltransferase: Gura_1592.
* (S)-3-Hydroxybutanoyl-CoA => Acetoacetyl-CoA. (S)-3-Hydroxybutanoyl-CoA + NADP+ <=> Acetoacetyl-CoA + NADPH + H+ (R01976, EC 1.1.1.157). Catalysed by 3-hydroxybutyryl-CoA dehydrogenase: Gura_3042.
* Acetoacetyl-CoA => Acetyl-CoA. 2 Acetyl-CoA <=> CoA + Acetoacetyl-CoA (R00238, EC 2.3.1.16, 2.3.1.9). Catalysed by acetyl-CoA C-acetyltransferase: Gura_3043, Gura_4354; acetyl-CoA acyltransferase: Gura_1592.
